# Protein processing in endoplasmic reticulum - Desulfovibrio sp. G11
KEGG pathway def04141
Organism: Desulfovibrio sp. G11 (Prokaryotes > Bacteria > Thermodesulfobacteriota > Desulfovibrio)
Projected from a reference pathway through KEGG orthologs, so not all of it need apply to this organism.
Class: Genetic Information Processing > Folding, sorting and degradation

## Genes
- CNY67_10500: hypothetical protein [K07151; EC 2.4.99.18]
- CNY67_01090: molecular chaperone HtpG [K04079]
- CNY67_14950: Hsp20/alpha crystallin family protein [K13993]
